Clusters of the STRING functional association network
Organism: Streptomyces platensis

Mixed, incl. Protein of unknown function DUF664, and L-methylmalonyl-CoA metabolic process: OSY48389.1, OSY48390.1, OSY48391.1, OSY48392.1, OSY48393.1, OSY48394.1, OSY48008.1, OSY48009.1, ethR_1, OSY47509.1, OSY47511.1, OSY47513.1, OSY47314.1, mca_1, mshB_2, OSY47018.1, OSY46974.1, OSY46660.1, OSY46514.1, OSY46571.1, OSY46610.1, OSY46639.1, OSY45565.1, mca_2, OSY45567.1, greA, mshB_4, asnC_4, OSY44402.1, OSY44417.1, OSY43046.1, helD_3, OSY41602.1, OSY40667.1, mshA_5, OSY40527.1, mshC, OSY40280.1, pspA_4, corA_4, OSY39342.1, OSY37648.1, OSY37649.1, OSY37516.1, OSY37517.1, OSY37546.1, trxC, pspB_2, OSY37505.1, OSY37506.1, OSY37343.1, OSY37344.1, mshD_4, OSY35052.1, OSY35053.1, OSY35054.1, OSY35055.1
Mixed, incl. Protein of unknown function DUF664, and L-methylmalonyl-CoA metabolic process: OSY48389.1, OSY48390.1, OSY48391.1, OSY48392.1, OSY48393.1, OSY48394.1, OSY48008.1, OSY48009.1, ethR_1, OSY47509.1, OSY47511.1, OSY47513.1, OSY47314.1, mca_1, mshB_2, OSY47018.1, OSY46974.1, OSY46660.1, OSY46514.1, OSY46571.1, OSY46610.1, OSY46639.1, OSY45565.1, mca_2, OSY45567.1, greA, mshB_4, asnC_4, OSY44402.1, OSY44417.1, OSY41602.1, OSY40667.1, mshA_5, mshC, OSY40280.1, pspA_4, corA_4, OSY39342.1, OSY37648.1, OSY37649.1, OSY37516.1, OSY37517.1, OSY37546.1, trxC, pspB_2, OSY37505.1, OSY37506.1, mshD_4, OSY35052.1, OSY35053.1, OSY35054.1, OSY35055.1
Mixed, incl. L-methylmalonyl-CoA metabolic process, and Mycothiol metabolic process: OSY48008.1, OSY48009.1, ethR_1, OSY47509.1, OSY47511.1, OSY47513.1, OSY47314.1, mca_1, mshB_2, OSY47018.1, OSY46974.1, OSY46660.1, OSY46514.1, OSY46571.1, OSY46610.1, OSY46639.1, OSY45565.1, mca_2, OSY45567.1, greA, mshB_4, asnC_4, OSY44402.1, OSY44417.1, OSY41602.1, OSY40667.1, mshA_5, mshC, OSY40280.1, pspA_4, corA_4, OSY39342.1, OSY37648.1, OSY37649.1, OSY37516.1, OSY37517.1, OSY37546.1, trxC, pspB_2, OSY37505.1, OSY37506.1, mshD_4, OSY35052.1, OSY35053.1, OSY35054.1, OSY35055.1
Mixed, incl. L-methylmalonyl-CoA metabolic process, and Protein of unknown function DUF664: OSY48008.1, OSY48009.1, ethR_1, OSY47314.1, OSY47018.1, OSY46974.1, OSY46660.1, OSY46514.1, OSY46571.1, OSY46610.1, OSY46639.1, asnC_4, OSY44417.1, OSY41602.1, OSY40667.1, OSY39342.1, OSY37648.1, OSY37649.1, OSY37516.1, OSY37517.1, OSY37505.1, OSY37506.1, OSY35052.1, OSY35053.1, OSY35054.1, OSY35055.1
Protein of unknown function DUF664, and L-methylmalonyl-CoA metabolic process: OSY47314.1, OSY47018.1, OSY46974.1, OSY46660.1, OSY46514.1, OSY46571.1, OSY46610.1, OSY46639.1, OSY44417.1, OSY41602.1, OSY40667.1, OSY39342.1, OSY37648.1, OSY37649.1, OSY37516.1, OSY37517.1, OSY37505.1, OSY37506.1, OSY35054.1, OSY35055.1
Protein of unknown function DUF664, and Glyoxalase-like domain, group 6: OSY47314.1, OSY47018.1, OSY46514.1, OSY46571.1, OSY46610.1, OSY46639.1, OSY44417.1, OSY39342.1, OSY37516.1, OSY37517.1, OSY37505.1, OSY37506.1
Protein of unknown function DUF664, and Glyoxalase-like domain, group 6: OSY47314.1, OSY47018.1, OSY46610.1, OSY46639.1, OSY44417.1, OSY37516.1, OSY37517.1
Mixed, incl. Glyoxalase/fosfomycin resistance/dioxygenase domain, and Protein of unknown function (DUF664): OSY46974.1, OSY46660.1, OSY41602.1, OSY37648.1, OSY37649.1, OSY35054.1, OSY35055.1
Mixed, incl. Mycothiol metabolic process, and Phosphoglycerate mutase family: OSY47509.1, OSY47511.1, OSY47513.1, mca_1, mshB_2, OSY45565.1, mca_2, OSY45567.1, greA, mshB_4, OSY44402.1, mshA_5, mshC, OSY40280.1, pspA_4, corA_4, OSY37546.1, trxC, pspB_2, mshD_4
Mycothiol metabolic process, and DNA-templated transcription, elongation: mca_1, mshB_2, OSY45565.1, mca_2, OSY45567.1, greA, mshB_4, mshA_5, mshC, OSY40280.1, pspA_4, corA_4, mshD_4
Glycoside biosynthetic process: mca_1, mshB_4, mshA_5, mshC, mshD_4
Proline metabolic process: fadM_2, rocA1_2, proB, proA, proC
DinB superfamily, and Signal: OSY48389.1, OSY48390.1, OSY48391.1, OSY48392.1, OSY48393.1, OSY48394.1
Mixed, incl. Universal stress protein A family, and Rv2632c-like: putP_1, capA_1, OSY48067.1, whiB4, OSY47016.1, OSY47017.1, capA_3, OSY46855.1, OSY46856.1, OSY46859.1, OSY46473.1, OSY44407.1, OSY43834.1, OSY43835.1, OSY41653.1, OSY41654.1, OSY41655.1, OSY41656.1, OSY41660.1, OSY41661.1, OSY41663.1, OSY41680.1, OSY41605.1, OSY41606.1, tam_3, whiD_2, OSY41355.1, OSY41361.1, bchM, OSY37147.1
Mixed, incl. Universal stress protein A family, and Transcription factor WhiB: putP_1, OSY48067.1, whiB4, OSY47016.1, OSY47017.1, OSY46855.1, OSY46859.1, OSY44407.1, OSY41653.1, OSY41654.1, OSY41655.1, OSY41656.1, OSY41660.1, OSY41661.1, OSY41663.1, OSY41680.1, whiD_2, OSY41355.1, OSY41361.1, bchM, OSY37147.1
Mixed, incl. Universal stress protein A family, and Amino-acid transport: putP_1, OSY48067.1, whiB4, OSY47016.1, OSY47017.1, OSY46855.1, OSY46859.1, OSY44407.1, OSY41663.1, OSY41680.1, OSY37147.1
Universal stress protein A family: OSY46855.1, OSY46859.1, OSY44407.1, OSY41663.1, OSY41680.1
Mixed, incl. Helix-turn-helix domain, and GH15-like domain: OSY41653.1, OSY41654.1, OSY41655.1, OSY41656.1, OSY41660.1, OSY41661.1
Rv2632c-like, and Capsule synthesis protein, CapA: capA_1, capA_3, OSY46856.1, OSY46473.1, OSY41606.1
Mixed, incl. TipAS antibiotic-recognition domain, and MerR transcriptional regulator: spkB, OSY47258.1, OSY47259.1, leuE_1, tipA_1, OSY47264.1, yqjA_1, OSY47266.1, stp_7, adhR_1, OSY45797.1, mshB_3, mngR_1, yveA_2, OSY45265.1, nudG, ampH_2, adhR_2, yhdN_4, mta, tipA_2, hmrR_2
Mixed, incl. TipAS antibiotic-recognition domain, and MerR transcriptional regulator: OSY47258.1, OSY47259.1, leuE_1, tipA_1, OSY47264.1, yqjA_1, OSY47266.1, stp_7, adhR_1, OSY45797.1, ampH_2, adhR_2, yhdN_4, mta, tipA_2, hmrR_2
Mixed, incl. TipAS antibiotic-recognition domain, and Regulatory factor, effector binding domain superfamily: stp_7, adhR_1, OSY45797.1, mta, tipA_2, hmrR_2
beta-Alanine metabolism, and (R)-stereoselective amidase RamA-like: garK, davT_1, gadB, patA, iaaM_2, ramA_3, davT_2, hgd, geoB, davT_3, safD, mmsA, ramA_4, gabD
Mixed, incl. TipAS antibiotic-recognition domain, and DedA family: OSY47258.1, OSY47259.1, leuE_1, tipA_1, OSY47264.1, yqjA_1, OSY47266.1
Mixed, incl. Pentapeptide repeats (8 copies), and GlcNAc-PI de-N-acetylase: spkB, mshB_3, mngR_1, yveA_2, OSY45265.1, nudG
Gamma-aminobutyric acid metabolic process, and beta-Alanine metabolism: davT_1, gadB, patA, davT_2, davT_3, safD, mmsA, gabD
Mixed, incl. Deferrochelatase, and Iron ion transmembrane transporter activity: OSY48028.1, kstR2_4, OSY46937.1, OSY46938.1, OSY46939.1, OSY46940.1, OSY46943.1, copA_2, OSY46945.1, OSY46946.1, OSY46947.1, OSY45742.1, ycnJ, OSY45744.1, OSY45745.1, OSY45746.1, OSY45747.1, rsbW_3, OSY44767.1, OSY43800.1, OSY39990.1, efeB_3, OSY36061.1, OSY36062.1, efeN, efeU
Mixed, incl. Deferrochelatase, and Iron ion transmembrane transporter activity: OSY48028.1, OSY46943.1, copA_2, OSY46945.1, OSY46946.1, OSY46947.1, OSY45742.1, ycnJ, OSY45744.1, OSY45745.1, OSY45746.1, OSY45747.1, rsbW_3, OSY44767.1, efeB_3, OSY36061.1, OSY36062.1, efeN, efeU
Mixed, incl. Deferrochelatase, and Iron ion transmembrane transporter activity: OSY48028.1, OSY45742.1, ycnJ, OSY45744.1, OSY45745.1, OSY45746.1, OSY45747.1, rsbW_3, OSY44767.1, efeB_3, OSY36061.1, OSY36062.1, efeN, efeU
Deferrochelatase, and Response to UV: OSY45742.1, OSY44767.1, efeB_3, OSY36062.1, efeN, efeU
Mixed, incl. Response to copper ion, and Copper chaperone PCuAC: ycnJ, OSY45744.1, OSY45745.1, OSY45746.1, OSY45747.1, rsbW_3
Mixed, incl. Copper chaperone PCuAC, and P-type ATPase, subfamily IB: OSY46943.1, copA_2, OSY46945.1, OSY46946.1, OSY46947.1
Mixed, incl. Tetracyclin repressor-like, C-terminal domain 16, and 4Fe-4S single cluster domain of Ferredoxin I: kstR2_4, OSY46937.1, OSY46938.1, OSY46939.1, OSY46940.1, OSY43800.1, OSY39990.1
Mostly uncharacterized, incl. HIT domain, and Beta-propeller repeat: lppS_1, OSY47763.1, OSY47764.1, bdbD_1, OSY47766.1, OSY47499.1, OSY45804.1, OSY45805.1, OSY45806.1, OSY45807.1, OSY45808.1, kcsA_1, OSY44338.1, pgdA_3, OSY44340.1, OSY43812.1, OSY43718.1, OSY41376.1, OSY41377.1, ybeZ_1, OSY40895.1, OSY39367.1, OSY38788.1, OSY38804.1, OSY36583.1, glbO
Mostly uncharacterized, incl. PhoH-like protein, and Protein of unknown function DUF6191: OSY45804.1, OSY45805.1, OSY45806.1, OSY45807.1, OSY45808.1, OSY43718.1, OSY41376.1, OSY41377.1, ybeZ_1, OSY39367.1, OSY38804.1, OSY36583.1, glbO
Mixed, incl. PhoH-like protein, and TPR repeat: OSY43718.1, OSY41376.1, OSY41377.1, ybeZ_1, OSY39367.1, OSY36583.1
Mixed, incl. Protein of unknown function DUF6191, and Oxygen carrier activity: OSY45804.1, OSY45805.1, OSY45806.1, OSY45807.1, OSY45808.1, glbO
Mixed, incl. HIT domain, and Ion channel complex: lppS_1, OSY47763.1, OSY47764.1, bdbD_1, OSY47766.1, OSY47499.1, kcsA_1, OSY44338.1, pgdA_3, OSY44340.1, OSY43812.1, OSY40895.1, OSY38788.1
Mixed, incl. HIT domain, and Ion channel complex: lppS_1, kcsA_1, OSY44338.1, pgdA_3, OSY44340.1, OSY43812.1, OSY40895.1
Mixed, incl. Cytochrome C biogenesis protein transmembrane region, and Viral process: OSY47763.1, OSY47764.1, bdbD_1, OSY47766.1, OSY47499.1
